Organism: Malus domestica
Source: MapMan bin assignment (PLAZA 5.0)

Component SNAPC1 (2):
MD05G1013300, MD15G1345500

Component SNAPC3/SRD2 (1):
MD17G1131000

Component SNAPC4 (1):
MD14G1233900

MapMan bin: RNA biosynthesis > RNA polymerase II-dependent transcription > transcription initiation > SNAP snRNA transcription factor complex
Identifier: 15.3.3.7
Parent bin: RNA biosynthesis > RNA polymerase II-dependent transcription > transcription initiation
Child terms with annotated genes: RNA biosynthesis > RNA polymerase II-dependent transcription > transcription initiation > SNAP snRNA transcription factor complex > component SNAPC1 (2); RNA biosynthesis > RNA polymerase II-dependent transcription > transcription initiation > SNAP snRNA transcription factor complex > component SNAPC3/SRD2 (1); RNA biosynthesis > RNA polymerase II-dependent transcription > transcription initiation > SNAP snRNA transcription factor complex > component SNAPC4 (1)
